Organism: Rattus norvegicus (translated from human by orthology)

Regulation collected from pathway and interaction resources:
- A6HLC9 inhibits (majority of sources) or activates [this gene product] [Cui2007, SIGNOR, Wang; PMID 20940301]
- Pde6h (Retinal cone rhodopsin-sensitive cGMP 3',5'-cyclic phosphodiesterase subunit gamma) inhibits (majority of sources) or activates [this gene product] [Cui2007, SIGNOR, Wang; PMID 20940301]
- Signalling regulators without a cited paper, each inhibits [this gene product]: A6I1C1, A6JAC0, Rgs9 [Wang]
- Signalling regulators without a cited paper, each activates [this gene product]: A6I307 [KEGG, Wang]
- A6KH06 induces transcription of [this gene product] [ExTRI, GEREDB, NTNU.Curated; PMID 15001570]
- Crx induces transcription of [this gene product] [ExTRI, NTNU.Curated; PMID 15001570]
- Sp1 (Transcription factor Sp1) induces transcription of [this gene product] [RegNetwork, TRED, TRRUST, DoRothEA confidence A; PMID 9770645]
- Binding partners, no direction known: A6KPF9 [Cui2007, Wang]

Target: A6IXG6
Identifier: A6IXG6